Sulfur metabolism - Cavenderia fasciculata (cellular slime mold)
KEGG pathway dfa00920
Organism: Cavenderia fasciculata (cellular slime mold) (Eukaryotes > Protists > Amoebozoa > Dictyostelia)
Derived from the reference map by orthology, which does not show that the pathway is active here.
Class: Metabolism > Energy metabolism

Sulfur is an essential element for life and the metabolism of organic sulfur compounds plays an important role in the global sulfur cycle. Sulfur occurs in various oxidation states ranging from +6 in sulfate to -2 in sulfide (H2S). Sulfate reduction can occur in both an energy consuming assimilatory pathway and an energy producing dissimilatory pathway. The assimilatory pathway, which is found in a wide range of organisms, produces reduced sulfur compounds for the biosynthesis of S-containing amino acids and does not lead to direct excretion of sulfide. In the dissimilatory pathway, which is restricted to obligatory anaerobic bacterial and archaeal lineages, sulfate (or sulfur) is the terminal electron acceptor of the respiratory chain producing large quantities of inorganic sulfide. Both pathways start from the activation of sulfate by reaction with ATP to form adenylyl sulfate (APS). In the assimilatory pathway APS is converted to 3'-phosphoadenylyl sulfate (PAPS) and then reduced to sulfite, and sulfite is further reduced to sulfide by the assimilatory sulfite reductase. In the dissimilatory pathway APS is directly reduced to sulfite, and sulfite is further reduced to sulfide by the dissimilatory sulfite reductase. The capacity for oxidation of sulfur is quite widespread among bacteria and archaea, comprising phototrophs and chemolithoautotrophs. The SOX (sulfur-oxidation) system is a well-known sulfur oxidation pathway and is found in both photosynthetic and non-photosynthetic sulfur-oxidizing bacteria. Green sulfur bacteria and purple sulfur bacteria carry out anoxygenic photosynthesis with reduced sulfur compounds such as sulfide and elemental sulfur, as well as thiosulfate (in some species with the SOX system), as the electron donor for photoautotrophic growth. In some chemolithoautotrophic sulfur oxidizers (such as Thiobacillus denitrificans), it has been suggested that dissimilatory sulfur reduction enzymes operate in the reverse direction, forming a sulfur oxidation pathway from sulfite to APS and then to sulfate.

Reactions
Sulfate <=> Adenylyl sulfate. ATP + Sulfate <=> Diphosphate + Adenylyl sulfate (R00529, EC 2.7.7.4). Catalysed by sulfate adenylyltransferase: DFA_07494.
Sulfite <=> Hydrogen sulfide. Hydrogen sulfide + 3 NADP+ + 3 H2O <=> Sulfite + 3 NADPH + 3 H+ (R00858, EC 1.8.1.2). Catalysed by sulfite reductase (NADPH) flavoprotein alpha-component: redA (DFA_05970).
O-Acetyl-L-serine + Hydrogen sulfide => L-Cysteine. O-Acetyl-L-serine + Hydrogen sulfide <=> L-Cysteine + Acetate (R00897, EC 2.5.1.47). Catalysed by cysteine synthase: cysK (DFA_10429).
3'-Phosphoadenylyl sulfate => Adenylyl sulfate. 3'-Phosphoadenylyl sulfate + H2O <=> Adenylyl sulfate + Orthophosphate (R00508, EC 3.1.3.7). Catalysed by 3'(2'), 5'-bisphosphate nucleotidase: bpnt1 (DFA_11414); 3'(2'), 5'-bisphosphate nucleotidase / inositol polyphosphate 1-phosphatase: DFA_01660.
Sulfite => Sulfate. Sulfite + Oxygen + H2O <=> Sulfate + Hydrogen peroxide (R00533, EC 1.8.3.1). Catalysed by sulfite oxidase: DFA_06620.
Hydrogen sulfide => S-Sulfanylglutathione. Hydrogen sulfide + Glutathione + Quinone <=> S-Sulfanylglutathione + Hydroquinone (R11929, EC 1.8.5.8). Catalysed by eukaryotic sulfide quinone oxidoreductase: sqrdl (DFA_07169).
Thiosulfate => Sulfite. Thiosulfate + Cyanide ion <=> Sulfite + Thiocyanate (R01931, EC 2.8.1.1). Catalysed by thiosulfate/3-mercaptopyruvate sulfurtransferase: DFA_05697.
